One subsystem of EMBL GEMs Herbiconiux ginsengi CGMCC 4 3491, a genome-scale metabolic model of Herbiconiux ginsengi CGMCC 4 3491: 31 reactions and 17 genes.
The model file names no subsystems; reactions are grouped by the subsystem or pathway that their identifiers have in BiGG, VMH, KEGG or MetaCyc, so a group may be only a fragment of its pathway.

- Enterochelin + UDPglucose → H+ + UDP + Enterobactin monoglycosylated in the cytosol. Glycosyl transferase, no gene assigned.
- UDPglucose + Enterobactin monoglycosylated → H+ + UDP + Salmochelin-S4 in the cytosol. Glycosyl transferase, no gene assigned.
- Reduced FMN + Isethionic acid + O2 → FMN + Glycolaldehyde + H+ + H2O + Sulfite in the cytosol. FMNH2-dependent monooxygenase (EC 1.14.14.5), encoded by WP_092555478.1 or WP_092555496.1.
- Reduced FMN + Methanesulfonate + O2 → Formaldehyde + FMN + H+ + H2O + Sulfite in the cytosol. FMNH2-dependent monooxygenase (methanesulfonate) (EC 1.14.14.5), encoded by WP_092555478.1 or WP_092555496.1.
- Ethanesulfonate + Reduced FMN + O2 → Acetaldehyde + FMN + H+ + H2O + Sulfite in the cytosol. FMNH2-dependent monooxygenase (ethanesulfonate), encoded by WP_092555478.1 or WP_092555496.1.
- ATP [cytosol] + H2O [cytosol] + Fe2+ [periplasm] → ADP [cytosol] + Fe2+ [cytosol] + H+ [cytosol] + Phosphate [cytosol]. Iron (II) transport via ABC system (periplasm), encoded by WP_092549286.1.
- Enterochelin [periplasm] + H+ [periplasm] → H+ [cytosol] + Enterochelin [extracellular space]. Enterochelin transport (secretion periplasm), encoded by WP_092554841.1.
- Potassium [cytosol] + H+ [periplasm] → H+ [cytosol] + Potassium [periplasm]. Potassium transport out via proton antiport (periplasm), encoded by WP_092547850.1 or WP_092557807.1.
- ATP [cytosol] + H2O [cytosol] + Magnesium [periplasm] → ADP [cytosol] + H+ [cytosol] + Magnesium [cytosol] + Phosphate [cytosol]. Magnesium (Mg+2) ABC transporter (ubtake, periplasm) (EC 3.6.3.2), encoded by WP_092552338.1 or WP_092556697.1 or WP_092557922.1.
- Mn2+ [cytosol] + H+ [periplasm] → H+ [cytosol] + Mn2+ [periplasm]. Manganese (Mn+2) transport out via proton antiport (periplasm), encoded by WP_092553611.1.
- Sodium [cytosol] + 2 H+ [periplasm] → 2 H+ [cytosol] + Sodium [periplasm]. Sodium proton antiporter (H:NA is 2) (periplasm), encoded by WP_092549619.1 or WP_092553718.1.
- Sodium [cytosol] + H+ [periplasm] → H+ [cytosol] + Sodium [periplasm]. Sodium transport out via proton antiport (cytoplasm to periplasm), encoded by WP_092557807.1.
- Ammonium [periplasm] ⇌ Ammonium [cytosol]. Ammonia reversible transport (periplasm), spontaneous (no gene).
- Nitrite [cytosol] + Nitrate [periplasm] → Nitrate [cytosol] + Nitrite [periplasm]. Nitrate transport in via nitrite antiport (periplasm), encoded by WP_092547514.1.
- ATP [cytosol] + H2O [cytosol] + Phosphate [periplasm] → ADP [cytosol] + H+ [cytosol] + 2 Phosphate [cytosol]. Phosphate transport via ABC system (uptake, periplasm) (EC 3.6.3.27), encoded by WP_092547715.1 and WP_092551729.1 and WP_092554841.1 and WP_092557057.1.
- H+ [periplasm] + Salmochelin-S4 [periplasm] → H+ [cytosol] + Salmochelin-S4 [extracellular space]. Salmochelin S4 transport secretion periplasm, no gene assigned.
- ATP [cytosol] + Cadmium [cytosol] + H2O [cytosol] → ADP [cytosol] + H+ [cytosol] + Phosphate [cytosol] + Cadmium [periplasm]. Cadmium (Cd+2) ABC transporter (periplasm) (EC 3.6.3.46), encoded by WP_092556713.1.
- Cadmium [periplasm] → Cadmium [cytosol]. Cadmium (+2) transport in via permease (no H+), no gene assigned.
- Cadmium [cytosol] + H+ [periplasm] → H+ [cytosol] + Cadmium [periplasm]. Cadmium (Cd+2) transport out via proton antiport (periplasm), encoded by WP_092553611.1.
- ATP [cytosol] + Co2+ [cytosol] + H2O [cytosol] → ADP [cytosol] + H+ [cytosol] + Phosphate [cytosol] + Co2+ [periplasm]. Cobalt (Co+2) ABC transporter (periplasm), encoded by WP_092556713.1.
- ATP [cytosol] + H2O [cytosol] + Co2+ [periplasm] → ADP [cytosol] + Co2+ [cytosol] + H+ [cytosol] + Phosphate [cytosol]. Cobalt II transport via ABC system periplasm I, no gene assigned.
- Co2+ [cytosol] + H+ [periplasm] → H+ [cytosol] + Co2+ [periplasm]. Cobalt (Co+2) transport out via proton antiport (periplasm), encoded by WP_092553611.1.
- Co2+ [periplasm] → Co2+ [cytosol]. Cobalt transport in via permease (no H+), no gene assigned.
- ATP [cytosol] + Cu2+ [cytosol] + H2O [cytosol] → ADP [cytosol] + H+ [cytosol] + Phosphate [cytosol] + Cu2+ [periplasm]. Copper (Cu+2) ABC transporter (periplasm) (EC 3.6.3.4), encoded by WP_092556713.1.
- Cu2+ [periplasm] → Cu2+ [cytosol]. Copper transport in via permease (no H+), no gene assigned.
- ATP [cytosol] + H2O [cytosol] + Nickel [cytosol] → ADP [cytosol] + H+ [cytosol] + Phosphate [cytosol] + Nickel [periplasm]. Nickle (Ni+2) ABC transporter (periplasm) (EC 3.6.3.24), encoded by WP_092556713.1.
- ATP [cytosol] + H2O [cytosol] + Nickel [periplasm] → ADP [cytosol] + H+ [cytosol] + Nickel [cytosol] + Phosphate [cytosol]. Nickel transport via ABC system (uptake, periplasm) (EC 3.6.3.24), encoded by WP_092556697.1.
- Nickel [cytosol] + H+ [periplasm] → H+ [cytosol] + Nickel [periplasm]. Nickle (Ni+2) transport out via proton antiport (periplasm), encoded by WP_092553611.1.
- ATP [cytosol] + H2O [cytosol] + Zinc [cytosol] → ADP [cytosol] + H+ [cytosol] + Phosphate [cytosol] + Zinc [periplasm]. Zinc (Zn+2) ABC transporter, efflux (periplasm) (EC 3.6.3.5), encoded by WP_092556713.1.
- Zinc [periplasm] → Zinc [cytosol]. Zinc transport in via permease (no H+), no gene assigned.
- Zinc [cytosol] + H+ [periplasm] → H+ [cytosol] + Zinc [periplasm]. Zinc (Zn+2) transport out via proton antiport (periplasm), encoded by WP_092553611.1.

Genes: WP_092556713.1, WP_092553611.1, WP_092555478.1, WP_092555496.1, WP_092549286.1, WP_092554841.1, WP_092547850.1, WP_092557807.1, WP_092552338.1, WP_092556697.1, WP_092557922.1, WP_092549619.1, WP_092553718.1, WP_092547514.1, WP_092547715.1, WP_092551729.1, WP_092557057.1

Subsystem: Inorganic Ion Transport and Metabolism